A KEGG organism pathway
Organism: Winslowiella toletana (Prokaryotes > Bacteria > Enterobacteria > Winslowiella)
The steps and any description are KEGG's general ones. This genome's genes are matched to them by orthology.

## Genes
* wcaJ (RIN69_14835): undecaprenyl-phosphate glucose phosphotransferase [K03606; EC 2.7.8.31]
* wecA (RIN69_21410): UDP-N-acetylglucosamine--undecaprenyl-phosphate N-acetylglucosaminephosphotransferase [K02851; EC 2.7.8.33, 2.7.8.35]
* wecG (RIN69_21355): lipopolysaccharide N-acetylmannosaminouronosyltransferase [K02852; EC 2.4.1.180]
* RIN69_21365: TDP-N-acetylfucosamine:lipid II N-acetylfucosaminyltransferase [K12582; EC 2.4.1.325]
* cysE (RIN69_21750): serine O-acetyltransferase [K00640; EC 2.3.1.30]
* RIN69_14815: acyltransferase [K16568]

The pathway described above: Exopolysaccharide biosynthesis - Winslowiella toletana
KEGG pathway eto00543
Class: Metabolism > Glycan biosynthesis and metabolism
